Galactose metabolism in Planobispora rosea

Class: Carbohydrate metabolism. Proteins placed by automatic annotation (unreviewed entries).

Member: galactokinase (EC 2.7.1.6). Genes: galK (Pro02_62700, A0A8J3S4T1)
  alpha-D-galactose + ATP = alpha-D-galactose 1-phosphate + ADP + H(+) [RHEA:13553]
Member: UDP-glucose--hexose-1-phosphate uridylyltransferase (EC 2.7.7.12). Genes: galT (Pro02_61380, A0A8J3S7W2)
  alpha-D-galactose 1-phosphate + UDP-alpha-D-glucose = alpha-D-glucose 1-phosphate + UDP-alpha-D-galactose [RHEA:13989]
Member: UDP-glucose 4-epimerase (EC 5.1.3.2). Genes: galE_2 (Pro02_44950, A0A8J3WEQ5)
  UDP-alpha-D-glucose = UDP-alpha-D-galactose [RHEA:22168]
